# Homologous recombination - Streptomyces cadmiisoli
KEGG pathway scad03440
Organism: Streptomyces cadmiisoli (Prokaryotes > Bacteria > Actinomycetota > Streptomyces)
Genes are placed on KEGG's reference pathway by orthology. The organism may not use every step.
Class: Genetic Information Processing > Replication and repair

## Genes
- DN051_19925: single-stranded DNA-binding protein [K03111]
- DN051_25045: single-stranded DNA-binding protein [K03111]
- DN051_19765: DNA replication/repair protein RecF [K03629]
- DN051_25950: DNA repair protein RecO [K03584]
- DN051_18795: recombination protein RecR [K06187]
- recA (DN051_11685): recombinase RecA [K03553]
- DN051_28465: DNA polymerase I [K02335; EC 2.7.7.7]
- DN051_31130: Holliday junction branch migration protein RuvA [K03550]
- DN051_31135: Holliday junction branch migration DNA helicase RuvB [K03551; EC 5.6.2.4]
- DN051_31125: crossover junction endodeoxyribonuclease RuvC [K01159; EC 3.1.21.10]
- DN051_12395: ATP-dependent DNA helicase RecG [K03655; EC 5.6.2.4]
- DN051_24840: ATP-dependent RecD-like DNA helicase [K03581; EC 3.1.11.5]
- DN051_28090: DNA polymerase III subunit alpha [K02337; EC 2.7.7.7]
- DN051_19775: DNA polymerase III subunit beta [K02338; EC 2.7.7.7]
- DN051_20715: DNA polymerase III subunit gamma and tau [K02343; EC 2.7.7.7]
- holA (DN051_25685): DNA polymerase III subunit delta [K02340; EC 2.7.7.7]
- DN051_18390: DNA polymerase III subunit delta' [K02341; EC 2.7.7.7]
- DN051_10485: 3'-5' exonuclease [K02342; EC 2.7.7.7]
- DN051_29410: DEDDh family exonuclease [K02342; EC 2.7.7.7]
- DN051_31040: 3'-5' exonuclease [K02342; EC 2.7.7.7]
- DN051_31335: primosome assembly protein PriA [K04066; EC 5.6.2.4]
